AMP biosynthesis via de novo pathway in Amphritea opalescens

Class: Purine metabolism. Proteins placed by automatic annotation (unreviewed entries).

Sub-pathway: AMP from IMP
Step 1 of 2: adenylosuccinate synthase (EC 6.3.4.4). Genes: purA (EH243_05465, A0A430KSQ5)
  IMP + L-aspartate + GTP = N(6)-(1,2-dicarboxyethyl)-AMP + GDP + phosphate + 2 H(+) [RHEA:15753]
Step 2 of 2: adenylosuccinate lyase (EC 4.3.2.2). Genes: EH243_01765 (A0A430KW18)
  (2S)-2-[5-amino-1-(5-phospho-beta-D-ribosyl)imidazole-4-carboxamido]succinate = 5-amino-1-(5-phospho-beta-D-ribosyl)imidazole-4-carboxamide + fumarate [RHEA:23920]
  N(6)-(1,2-dicarboxyethyl)-AMP = fumarate + AMP [RHEA:16853]
